MapMan bin: Secondary metabolism > terpenoids > carotenoid biosynthesis > xanthophylls
Species: Oryza sativa ssp. japonica
Database: MapMan bin assignment (PLAZA 5.0)
Identifier: 9.1.6.2
Parent bin: Secondary metabolism > terpenoids > carotenoid biosynthesis
Child terms with annotated genes: Secondary metabolism > terpenoids > carotenoid biosynthesis > xanthophylls > carotenoid hydroxylase activities (5); Secondary metabolism > terpenoids > carotenoid biosynthesis > xanthophylls > violaxanthin de-epoxidase (VDE) (1); Secondary metabolism > terpenoids > carotenoid biosynthesis > xanthophylls > zeaxanthin epoxidase (ZEP) (1); Secondary metabolism > terpenoids > carotenoid biosynthesis > xanthophylls > neoxanthin synthase (ABA4) (1); Secondary metabolism > terpenoids > carotenoid biosynthesis > xanthophylls > neoxanthin biosynthesis cofactor (NXD1) (1)

Secondary metabolism > terpenoids > carotenoid biosynthesis > xanthophylls > carotenoid hydroxylase activities (5):
- LOC4331152 (protein LUTEIN DEFICIENT 5, chloroplastic)
- LOC4331460 (beta-carotene hydroxylase 2, chloroplastic)
- LOC4336753 (beta-carotene hydroxylase 2, chloroplastic)
- LOC4349224 (beta-carotene hydroxylase 2, chloroplastic)
- LOC4349290 (carotene epsilon-monooxygenase, chloroplastic)

Secondary metabolism > terpenoids > carotenoid biosynthesis > xanthophylls > violaxanthin de-epoxidase (VDE) (1):
- LOC4335625 (violaxanthin de-epoxidase, chloroplastic)

Secondary metabolism > terpenoids > carotenoid biosynthesis > xanthophylls > zeaxanthin epoxidase (ZEP) (1):
- LOC4335984 (zeaxanthin epoxidase, chloroplastic-like)

Secondary metabolism > terpenoids > carotenoid biosynthesis > xanthophylls > neoxanthin synthase (ABA4) (1):
MHZ4

Secondary metabolism > terpenoids > carotenoid biosynthesis > xanthophylls > neoxanthin biosynthesis cofactor (NXD1) (1):
- LOC4349027 (protein NEOXANTHIN-DEFICIENT 1-like)
